AGORA2 Pseudomonas aeruginosa MPAO1 P2: Sphingolipid metabolism
Organism: Pseudomonas aeruginosa MPAO1 P2
6 reactions and 3 genes.
Reactions are grouped by the subsystem they have in other AGORA2 strains.

1. N-Acetyl-D-galactosaminyl-(N-acetylneuraminyl)-D-galactosyl-D-glucosylceramide Hydrolase (AGAGGCERH)
   N-Acetyl-D-galactosaminyl-1,4-beta-N-acetylneuraminyl-2,3-alpha-D- galactosyl-1,4-beta-D-glucosylceramide + H2O <=> N-acetylneuraminate + GA2  (cytoplasm)
   Genes: WP_003113557.1

2. (N-Acetylneuraminyl)-D-galactosyl-D-glucosylceramide hydrolase (DGALGCH)
   beta-D-Galactosyl-1,4-beta-D-glucosylceramide + N-acetylneuraminate <=> alpha-N-acetylneuraminosyl-(2->3)-beta-D-galactosyl-(1->4)-beta-D-glucosylceramide(1-) + H2O  (cytoplasm)
   Genes: WP_003113557.1

3. Sialidase, Cytosol (Neu2) (NEU21)
   N-acetylneuraminosyl-D-galactosyl-N-acetyl-D-galactosaminyl-(N-acetylneuraminosyl)-D-galactosyl-D-glucosylceramide dianion + H2O => N-acetylneuraminate + ganglioside GM1  (cytoplasm)
   Genes: WP_003113557.1

4. Sphingomyelin Synthase (Homo Sapiens) (SMS)
   N-acylsphingosine + Phosphatidylcholine => diglyceride + sphingomyelin betaine  (cytoplasm)
   Genes: WP_003112880.1

5. S-Adenosyl-L-Methionine:Methylethanolamine Phosphate N-Methyltransferase (r0788), EC 2.1.1.103
   N-methylethanolaminium phosphate(1-) + S-Adenosyl-L-methionine <=> Phosphodimethylethanolamine + S-Adenosyl-L-homocysteine + 2 H+  (cytoplasm)
   Genes: WP_003113243.1

6. S-Adenosyl-L-Methionine:Phosphodimethylethanolamine N-Methyltransferase (r0789), EC 2.1.1.103
   Phosphodimethylethanolamine + S-Adenosyl-L-methionine <=> S-Adenosyl-L-homocysteine + choline phosphate(1-)  (cytoplasm)
   Genes: WP_003113243.1

Genes: WP_003113557.1, WP_003112880.1, WP_003113243.1